Organism: Cenchrus purpureus
Source: MapMan bin assignment (PLAZA 5.0)

Genes assigned to this bin (4):
GWHGAORA030095, GWHGAORA046282, GWHGAORA028464, GWHGAORA052695

MapMan bin: Protein biosynthesis > ribosome biogenesis > large ribosomal subunit (LSU) > LSU processome > pre-60S ribosomal subunit nuclear export > export factor (NMD3)
Identifier: 17.1.2.2.2.5
Parent bin: Protein biosynthesis > ribosome biogenesis > large ribosomal subunit (LSU) > LSU processome > pre-60S ribosomal subunit nuclear export
